Pathway: Bacterial chemotaxis - Paraburkholderia edwinii
KEGG pathway pew02030
Organism: Paraburkholderia edwinii (Prokaryotes > Bacteria > Betaproteobacteria > Paraburkholderia)
Genes are placed on KEGG's reference pathway by orthology. The organism may not use every step.
Class: Cellular Processes > Cell motility

[Interactions and regulation (reference wiring, genes placed by orthology)]
cheA/KZJ38_22925 [cheA] activates cheY/KZJ38_02010 [cheY]/KZJ38_22905 [cheY] and KZJ38_02040 [cheB] group (KZJ38_02040 [cheB], KZJ38_07205 [cheB], KZJ38_11230 [cheB], KZJ38_22590 [cheB], KZJ38_27805 [cheB], KZJ38_11545 [cheBR], KZJ38_16525 [cheBR], KZJ38_27795 [cheBR], KZJ38_27800 [cheBR]) by phosphorylation.
KZJ38_02040 [cheB] group activates and inhibits KZJ38_08010 [mcp] group (KZJ38_08010 [mcp], KZJ38_18005 [mcp], KZJ38_21270 [mcp], KZJ38_22040 [mcp], KZJ38_23640 [mcp], KZJ38_25650 [mcp], KZJ38_27865 [mcp], KZJ38_30030 [mcp], KZJ38_33970 [mcp], KZJ38_28560 [mcp], KZJ38_02025 [tsr], KZJ38_05790 [tsr], KZJ38_12895 [tsr], KZJ38_12975 [tsr], KZJ38_15060 [tsr], KZJ38_16135 [tsr], KZJ38_22345 [tsr], KZJ38_25380 [tsr], KZJ38_26110 [tsr], KZJ38_30100 [tsr]) by demethylation.
KZJ38_08010 [mcp] group activates the complex of cheW + cheA/KZJ38_22925 [cheA].
cheY/KZJ38_02010 [cheY]/KZJ38_22905 [cheY] acts indirectly on the complex of fliN + fliM + fliG.
cheY/KZJ38_02010 [cheY]/KZJ38_22905 [cheY] dissociates from KZJ38_24060 [cheC].
KZJ38_24060 [cheC] binds cheD.
cheD activates KZJ38_08010 [mcp] group.
The complex of fliN + fliM + fliG acts indirectly on the complex of motA + motB.
KZJ38_02030 [cheR] group (KZJ38_02030 [cheR], KZJ38_22585 [cheR], KZJ38_11545 [cheBR], KZJ38_16525 [cheBR], KZJ38_27795 [cheBR], KZJ38_27800 [cheBR]) activates and inhibits KZJ38_08010 [mcp] group by methylation.
cheZ inhibits cheY/KZJ38_02010 [cheY]/KZJ38_22905 [cheY] by dephosphorylation.
fliN inhibits cheY/KZJ38_02010 [cheY]/KZJ38_22905 [cheY] by dephosphorylation.
D-Ribose activates KZJ38_08235 [rbsB] group (KZJ38_08235 [rbsB], KZJ38_08780 [rbsB], KZJ38_10935 [rbsB], KZJ38_13000 [rbsB], KZJ38_13310 [rbsB], KZJ38_13700 [rbsB], KZJ38_13740 [rbsB], KZJ38_15755 [rbsB], KZJ38_25275 [rbsB], KZJ38_26570 [rbsB], KZJ38_27110 [rbsB], KZJ38_28035 [rbsB], KZJ38_28545 [rbsB], KZJ38_31590 [rbsB], KZJ38_31925 [rbsB], KZJ38_33925 [rbsB], KZJ38_35525 [rbsB], KZJ38_26055 [rbsB]).
Dipeptide activates KZJ38_02315 [dppA]/KZJ38_05870 [dppA]/KZJ38_21810 [dppA].
Serine activates KZJ38_02025 [tsr] group (KZJ38_02025 [tsr], KZJ38_05790 [tsr], KZJ38_12895 [tsr], KZJ38_12975 [tsr], KZJ38_15060 [tsr], KZJ38_16135 [tsr], KZJ38_22345 [tsr], KZJ38_25380 [tsr], KZJ38_26110 [tsr], KZJ38_30100 [tsr]).
KZJ38_02025 [tsr] group activates the complex of cheW + cheA/KZJ38_22925 [cheA].

[Genes]
KZJ38_08010: MCP four helix bundle domain-containing protein [K03406]
KZJ38_18005: chemotaxis protein [K03406]
KZJ38_21270: cache domain-containing protein [K03406]
KZJ38_22040: Cache 3/Cache 2 fusion domain-containing protein [K03406]
KZJ38_23640: MCP four helix bundle domain-containing protein [K03406]
KZJ38_25650: cache domain-containing protein [K03406]
KZJ38_27865: cache domain-containing protein [K03406]
KZJ38_30030: cache domain-containing protein [K03406]
KZJ38_33970: cache domain-containing protein [K03406]
KZJ38_28560: Cache 3/Cache 2 fusion domain-containing protein [K03406]
KZJ38_02025: Tar ligand binding domain-containing protein [K05874]
KZJ38_05790: Tar ligand binding domain-containing protein [K05874]
KZJ38_12895: Tar ligand binding domain-containing protein [K05874]
KZJ38_12975: Tar ligand binding domain-containing protein [K05874]
KZJ38_15060: Tar ligand binding domain-containing protein [K05874]
KZJ38_16135: Tar ligand binding domain-containing protein [K05874]
KZJ38_22345: Tar ligand binding domain-containing protein [K05874]
KZJ38_25380: Tar ligand binding domain-containing protein [K05874]
KZJ38_26110: Tar ligand binding domain-containing protein [K05874]
KZJ38_30100: Tar ligand binding domain-containing protein [K05874]
KZJ38_08235: substrate-binding domain-containing protein [K10439]
KZJ38_08780: sugar ABC transporter substrate-binding protein [K10439]
KZJ38_10935: substrate-binding domain-containing protein [K10439]
KZJ38_13000: sugar ABC transporter substrate-binding protein [K10439]
KZJ38_13310: sugar-binding protein [K10439]
KZJ38_13700: ABC transporter substrate-binding protein [K10439]
KZJ38_13740: sugar-binding protein [K10439]
KZJ38_15755: substrate-binding domain-containing protein [K10439]
KZJ38_25275: ABC transporter substrate-binding protein [K10439]
KZJ38_26570: substrate-binding domain-containing protein [K10439]
KZJ38_27110: ABC transporter substrate-binding protein [K10439]
KZJ38_28035: ABC transporter substrate-binding protein [K10439]
KZJ38_28545: ABC transporter substrate-binding protein [K10439]
KZJ38_31590: ABC transporter substrate-binding protein [K10439]
KZJ38_31925: ABC transporter substrate-binding protein [K10439]
KZJ38_33925: ABC transporter substrate-binding protein [K10439]
KZJ38_35525: substrate-binding domain-containing protein [K10439]
KZJ38_26055: substrate-binding domain-containing protein [K10439]
KZJ38_02315: ABC transporter substrate-binding protein [K12368]
KZJ38_05870: ABC transporter substrate-binding protein [K12368]
KZJ38_21810: ABC transporter substrate-binding protein [K12368]
cheA (KZJ38_02015): chemotaxis protein CheA [K03407; EC 2.7.13.3]
KZJ38_22925: MCP four helix bundle domain-containing protein [K03407; EC 2.7.13.3]
cheW (KZJ38_02020): chemotaxis protein CheW [K03408]
KZJ38_02010: response regulator [K03413]
cheY (KZJ38_02045): chemotaxis response regulator CheY [K03413]
KZJ38_22905: response regulator [K03413]
KZJ38_24060: chemotaxis protein CheC [K03410]
cheZ (KZJ38_02050): protein phosphatase CheZ [K03414]
KZJ38_02040: chemotaxis response regulator protein-glutamate methylesterase [K03412; EC 3.1.1.61, 3.5.1.44]
KZJ38_07205: chemotaxis protein CheB [K03412; EC 3.1.1.61, 3.5.1.44]
KZJ38_11230: chemotaxis protein CheB [K03412; EC 3.1.1.61, 3.5.1.44]
KZJ38_22590: chemotaxis protein CheB [K03412; EC 3.1.1.61, 3.5.1.44]
KZJ38_27805: chemotaxis protein CheB [K03412; EC 3.1.1.61, 3.5.1.44]
KZJ38_11545: PAS domain-containing protein [K13924; EC 2.1.1.80, 3.1.1.61]
KZJ38_16525: PAS domain S-box protein [K13924; EC 2.1.1.80, 3.1.1.61]
KZJ38_27795: PAS domain S-box protein [K13924; EC 2.1.1.80, 3.1.1.61]
KZJ38_27800: PAS domain-containing protein [K13924; EC 2.1.1.80, 3.1.1.61]
cheD (KZJ38_02035): chemoreceptor glutamine deamidase CheD [K03411; EC 3.5.1.44]
KZJ38_02030: chemotaxis protein CheR [K00575; EC 2.1.1.80]
KZJ38_22585: protein-glutamate O-methyltransferase CheR [K00575; EC 2.1.1.80]
fliG (KZJ38_02220): flagellar motor switch protein FliG [K02410]
fliM (KZJ38_02190): flagellar motor switch protein FliM [K02416]
fliN (KZJ38_02185): flagellar motor switch protein FliN [K02417]
motA (KZJ38_02000): flagellar motor stator protein MotA [K02556]
motB (KZJ38_02005): flagellar motor protein MotB [K02557]
